A KEGG organism pathway
Organism: Streptomyces griseus (Prokaryotes > Bacteria > Actinomycetota > Streptomyces)
The steps and any description are KEGG's general ones. This genome's genes are matched to them by orthology.

Reaction sequence 1
(1) Pyruvate => (S)-2-Acetolactate. (S)-2-Acetolactate + CO2 <=> 2 Pyruvate (R00226, EC 2.2.1.6). Catalysed by acetolactate synthase I/II/III large subunit: SGR_2000, SGR_4789, SGR_6206; acetolactate synthase I/III small subunit: SGR_1999.
(2) (S)-2-Acetolactate <=> 3-Hydroxy-3-methyl-2-oxobutanoic acid (R05071, EC 1.1.1.86). Catalysed by ketol-acid reductoisomerase: SGR_1998.
(3) 3-Hydroxy-3-methyl-2-oxobutanoic acid <=> (R)-2,3-Dihydroxy-3-methylbutanoate. (R)-2,3-Dihydroxy-3-methylbutanoate + NADP+ <=> 3-Hydroxy-3-methyl-2-oxobutanoic acid + NADPH + H+ (R04440, EC 1.1.1.86). Catalysed by ketol-acid reductoisomerase: SGR_1998.
  Alternative to steps 2-3: (S)-2-Acetolactate => (R)-2,3-Dihydroxy-3-methylbutanoate. (R)-2,3-Dihydroxy-3-methylbutanoate + NADP+ <=> (S)-2-Acetolactate + NADPH + H+ (R04439, EC 1.1.1.86). Catalysed by ketol-acid reductoisomerase: SGR_1998.
(4) (R)-2,3-Dihydroxy-3-methylbutanoate => 3-Methyl-2-oxobutanoic acid. (R)-2,3-Dihydroxy-3-methylbutanoate <=> 3-Methyl-2-oxobutanoic acid + H2O (R04441, EC 4.2.1.9). Catalysed by dihydroxy-acid dehydratase: SGR_4135.
(5) 3-Methyl-2-oxobutanoic acid => L-Valine. L-Valine + 2-Oxoglutarate <=> 3-Methyl-2-oxobutanoic acid + L-Glutamate (R01214, EC 2.6.1.42). Catalysed by branched-chain amino acid aminotransferase: SGR_1982, SGR_5991.
(6) New starting compound: 2-Oxobutanoate => (S)-2-Aceto-2-hydroxybutanoate. Pyruvate + 2-Oxobutanoate <=> (S)-2-Aceto-2-hydroxybutanoate + CO2 (R08648, EC 2.2.1.6). Catalysed by acetolactate synthase I/II/III large subunit: SGR_2000, SGR_4789, SGR_6206; acetolactate synthase I/III small subunit: SGR_1999.
(7) (S)-2-Aceto-2-hydroxybutanoate <=> (R)-3-Hydroxy-3-methyl-2-oxopentanoate (R05069, EC 1.1.1.86). Catalysed by ketol-acid reductoisomerase: SGR_1998.
(8) (R)-3-Hydroxy-3-methyl-2-oxopentanoate <=> (R)-2,3-Dihydroxy-3-methylpentanoate. (R)-2,3-Dihydroxy-3-methylpentanoate + NADP+ <=> (R)-3-Hydroxy-3-methyl-2-oxopentanoate + NADPH + H+ (R05068, EC 1.1.1.86). Catalysed by ketol-acid reductoisomerase: SGR_1998.
(9) (R)-2,3-Dihydroxy-3-methylpentanoate => (S)-3-Methyl-2-oxopentanoic acid. (R)-2,3-Dihydroxy-3-methylpentanoate <=> (S)-3-Methyl-2-oxopentanoic acid + H2O (R05070, EC 4.2.1.9). Catalysed by dihydroxy-acid dehydratase: SGR_4135.
(10) (S)-3-Methyl-2-oxopentanoic acid => L-Isoleucine. L-Isoleucine + 2-Oxoglutarate <=> (S)-3-Methyl-2-oxopentanoic acid + L-Glutamate (R02199, EC 2.6.1.42). Catalysed by branched-chain amino acid aminotransferase: SGR_1982, SGR_5991.

Reaction sequence 2
(1) 3-Methyl-2-oxobutanoic acid + Acetyl-CoA => alpha-Isopropylmalate. alpha-Isopropylmalate + CoA <=> Acetyl-CoA + 3-Methyl-2-oxobutanoic acid + H2O (R01213, EC 2.3.3.13). Catalysed by 2-isopropylmalate synthase: SGR_1979, SGR_5012.
(2) alpha-Isopropylmalate <=> (2R,3S)-3-Isopropylmalate. alpha-Isopropylmalate <=> 2-Isopropylmaleate + H2O (R03968, EC 4.2.1.33). Catalysed by 3-isopropylmalate/(R)-2-methylmalate dehydratase large subunit: SGR_1929; 3-isopropylmalate/(R)-2-methylmalate dehydratase small subunit: SGR_1928. Then: (2R,3S)-3-Isopropylmalate <=> 2-Isopropylmaleate + H2O (R04001, EC 4.2.1.33). Catalysed by 3-isopropylmalate/(R)-2-methylmalate dehydratase large subunit: SGR_1929; 3-isopropylmalate/(R)-2-methylmalate dehydratase small subunit: SGR_1928.
(3) (2R,3S)-3-Isopropylmalate => 4-Methyl-2-oxopentanoate. (2R,3S)-3-Isopropylmalate + NAD+ <=> (2S)-2-Isopropyl-3-oxosuccinate + NADH + H+ (R04426, EC 1.1.1.85). Catalysed by 3-isopropylmalate dehydrogenase: SGR_1983. Then: 4-Methyl-2-oxopentanoate + CO2 <=> (2S)-2-Isopropyl-3-oxosuccinate (R01652). Non-enzymatic.

Reaction sequence 3 (genes listed for only part of it)
(1) Pyruvate => (R)-2-Methylmalate. Reaction R07399. No gene is listed for this step.
(2) (R)-2-Methylmalate => 2-Methylmaleate. (R)-2-Methylmalate <=> 2-Methylmaleate + H2O (R03896, EC 4.2.1.35). Catalysed by 3-isopropylmalate/(R)-2-methylmalate dehydratase large subunit: SGR_1929; 3-isopropylmalate/(R)-2-methylmalate dehydratase small subunit: SGR_1928.
(3) 2-Methylmaleate => D-erythro-3-Methylmalate. 2-Methylmaleate + H2O <=> D-erythro-3-Methylmalate (R03898, EC 4.2.1.35). Catalysed by 3-isopropylmalate/(R)-2-methylmalate dehydratase large subunit: SGR_1929; 3-isopropylmalate/(R)-2-methylmalate dehydratase small subunit: SGR_1928.
(4) D-erythro-3-Methylmalate => 2-Oxobutanoate. 2-Oxobutanoate + CO2 + NADH + H+ <=> D-erythro-3-Methylmalate + NAD+ (R00994, EC 1.1.1.85). Catalysed by 3-isopropylmalate dehydrogenase: SGR_1983.

Further reactions
  L-Threonine => 2-Oxobutanoate. L-Threonine <=> 2-Oxobutanoate + Ammonia (R00996, EC 4.3.1.19). Catalysed by threonine dehydratase: SGR_2568.
  3-Methyl-2-oxobutanoic acid <=> L-Valine. L-Valine + Pyruvate <=> 3-Methyl-2-oxobutanoic acid + L-Alanine (R01215, EC 2.6.1.66). Catalysed by alanine-synthesizing transaminase: SGR_2554, SGR_5548.
  L-Leucine <=> 4-Methyl-2-oxopentanoate. L-Leucine + 2-Oxoglutarate <=> 4-Methyl-2-oxopentanoate + L-Glutamate (R01090, EC 2.6.1.42). Catalysed by branched-chain amino acid aminotransferase: SGR_1982, SGR_5991.

The pathway described above: Valine, leucine and isoleucine biosynthesis - Streptomyces griseus
KEGG pathway sgr00290
Class: Metabolism > Amino acid metabolism

Modules complete in this genome
  Valine/isoleucine biosynthesis, pyruvate => valine / 2-oxobutanoate => isoleucine (M00019)
  Isoleucine biosynthesis, threonine => 2-oxobutanoate => isoleucine (M00570)
  Leucine biosynthesis, 2-oxoisovalerate => 2-oxoisocaproate (M00432)
